Pathway: Ascorbate and aldarate metabolism - Pseudomonas nitroreducens
KEGG pathway pnt00053
Organism: Pseudomonas nitroreducens (Prokaryotes > Bacteria > other Gammaproteobacteria > Pseudomonas)
Derived from the reference map by orthology, which does not show that the pathway is active here.
Class: Metabolism > Carbohydrate metabolism

Reactions:
- UDP-glucose => UDP-glucuronate. UDP-glucose + H2O + 2 NAD+ <=> UDP-glucuronate + 2 NADH + 2 H+ (R00286, EC 1.1.1.22). Catalysed by UDPglucose 6-dehydrogenase: G5B91_05450.
- D-Glucuronolactone <=> D-Glucarate. D-Glucuronolactone + NAD+ + 2 H2O <=> D-Glucarate + NADH + H+ (R02957, EC 1.2.1.3). Catalysed by aldehyde dehydrogenase (NAD+): G5B91_06735, G5B91_23065, G5B91_27480, G5B91_32195.
- 2,5-Dioxopentanoate <=> 2-Oxoglutarate. 2,5-Dioxopentanoate + NADP+ + H2O <=> 2-Oxoglutarate + NADPH + H+ (R00264, EC 1.2.1.26, 1.2.1.3). Catalysed by aldehyde dehydrogenase (NAD+): G5B91_06735, G5B91_23065, G5B91_27480, G5B91_32195; 2,5-dioxopentanoate dehydrogenase: G5B91_04360.
